Epithelial cell signaling in Helicobacter pylori infection - Nitratiruptor sp. SB155-2
KEGG pathway nis05120
Organism: Nitratiruptor sp. SB155-2 (Prokaryotes > Bacteria > Campylobacterota > Nitratiruptor)
Genes are placed on KEGG's reference pathway by orthology. The organism may not use every step.
Class: Human Diseases > Infectious disease: bacterial

Genes
- NIS_1516: U32 family peptidase [K08303; EC 3.4.-.-]
